Pyruvate Decarboxylation to Acetyl-CoA (SMP0309886, PW315543)

Organism: Bacteroides oleiciplenus YIT 12058
Category: Metabolite Pathway / Metabolic
Propagated by homology from SMP0002095

Summary:
The multi-enzyme complex catalyze three reactions that constitute a cycle, which is an essential source of acetyl-CoA. Pyruvate dehydrogenase E1 and dihydrolipoyllysine-residue acetyltransferase catalyzes pyruvic acid to acetyl-CoA and CO2. Acetyl-CoA is required for the TCA cycle. Lipoamide dehydrogenase reduces NAD+ to NADH.

Reactions among these elements:
1. Pyruvic acid + a [pyruvate dehydrogenase E2 protein] N6-lipoyl-L-lysine + Hydrogen Ion => a [pyruvate dehydrogenase E2 protein] N6-S-acetyldihydrolipoyl-L-lysine + Carbon dioxide; catalyst: pyruvate dehydrogenase
2. NAD + Coenzyme A + Pyruvic acid => Acetyl-CoA + Carbon dioxide + NADH

Proteins:
Dihydrolipoamide acetyltransferase component of pyruvate dehydrogenase complex; Dihydrolipoyl dehydrogenase; Pyruvate dehydrogenase

Genes in the diagram:
HMPREF9447_03627, HMPREF9447_04522, HMPREF9447_02480

Compounds and other labels in the diagram:
a [pyruvate dehydrogenase E2 protein] N6-dihydrolipoyl-L-lysine; a [pyruvate dehydrogenase E2 protein] N6-lipoyl-L-lysine; a [pyruvate dehydrogenase E2 protein] N6-S-acetyldihydrolipoyl-L-lysine; Acetyl-CoA; Carbon dioxide; Coenzyme A; Hydrogen Ion; NAD; NADH; Protein; Pyruvic acid